Organism: Lentinus brumalis. Proteins placed by automatic annotation (unreviewed entries).

Sub-pathway: allantoate from (S)-allantoin
Step 1 of 1: allantoinase (EC 3.5.2.5). Genes: OH76DRAFT_1408176 (A0A371CYP5)
  (S)-allantoin + H2O = allantoate + H(+) [RHEA:17029]

Pathway: (S)-allantoin degradation (nitrogen metabolism) in Lentinus brumalis.
